Ribosome - Carlito syrichta (Philippine tarsier)
KEGG pathway csyr03010
Organism: Carlito syrichta (Philippine tarsier) (Eukaryotes > Animals > Mammals > Primates)
Genes are placed on KEGG's reference pathway by orthology. The organism may not use every step.
Class: Genetic Information Processing > Translation

Genes
MRPL1 (103251940): large subunit ribosomal protein L1 [K02863]
MRPL10 (103276483): large subunit ribosomal protein L10 [K02864]
RPL10A (103261449): large subunit ribosomal protein L10Ae [K02865]
103251313: 60S ribosomal protein L10-like [K02866]
103269535: 60S ribosomal protein L10-like [K02866]
MRPL11 (103264998): large subunit ribosomal protein L11 [K02867]
103260736: large subunit ribosomal protein L11e [K02868]
ELOA (103264170): large subunit ribosomal protein L11e [K02868]
MRPL13 (103252887): large subunit ribosomal protein L13 [K02871]
RPL13A (103271734): large subunit ribosomal protein L13Ae [K02872]
RPL13 (103267808): large subunit ribosomal protein L13e [K02873]
MRPL14 (103251449): large subunit ribosomal protein L14 [K02874]
RPL14 (103255972): large subunit ribosomal protein L14e [K02875]
MRPL15 (103274970): 39S ribosomal protein L15, mitochondrial [K02876]
103258772: large subunit ribosomal protein L15e [K02877]
MRPL16 (103273289): large subunit ribosomal protein L16 [K02878]
MRPL17 (103257947): large subunit ribosomal protein L17 [K02879]
103250014: large subunit ribosomal protein L17e [K02880]
MRPL18 (103276923): large subunit ribosomal protein L18 [K02881]
RPL18A (103250735): large subunit ribosomal protein L18Ae [K02882]
RPL18 (103250052): 60S ribosomal protein L18 isoform X1 [K02883]
103259226: ribosomal protein L18-like [K02883]
103269197: LOW QUALITY PROTEIN: ribosomal protein L18-like [K02883]
MRPL19 (103255327): large subunit ribosomal protein L19 [K02884]
RPL19 (103269222): large subunit ribosomal protein L19e [K02885]
103271715: large subunit ribosomal protein L19e [K02885]
MRPL2 (103268542): large subunit ribosomal protein L2 [K02886]
MRPL20 (103271851): large subunit ribosomal protein L20 [K02887]
MRPL21 (103251108): large subunit ribosomal protein L21 [K02888]
103269868: 60S ribosomal protein L21 [K02889]
MRPL22 (103275339): large subunit ribosomal protein L22 [K02890]
RPL22 (103252827): large subunit ribosomal protein L22e [K02891]
103253811: large subunit ribosomal protein L22e [K02891]
RPL22L1 (103256538): large subunit ribosomal protein L22e [K02891]
103274079: large subunit ribosomal protein L23 [K02892]
103259694: large subunit ribosomal protein L23Ae [K02893]
RPL23A (103269117): large subunit ribosomal protein L23Ae [K02893]
103255525: large subunit ribosomal protein L23e [K02894]
RPL23 (103267852): large subunit ribosomal protein L23e [K02894]
MRPL24 (103251196): large subunit ribosomal protein L24 [K02895]
RSL24D1 (103266903): large subunit ribosomal protein L24e [K02896]
RPL24 (103277021): large subunit ribosomal protein L24e [K02896]
103250552: large subunit ribosomal protein L26e [K02898]
103262990: large subunit ribosomal protein L26e [K02898]
RPL26 (103263455): large subunit ribosomal protein L26e [K02898]
RPL26L1 (103272320): large subunit ribosomal protein L26e [K02898]
MRPL27 (103249857): large subunit ribosomal protein L27 [K02899]
RPL27A (103256805): 60S ribosomal protein L27a [K02900]
110596047: 60S ribosomal protein L27a-like [K02900]
RPL27 (103250533): large subunit ribosomal protein L27e [K02901]
RPL28 (103268522): large subunit ribosomal protein L28e [K02903]
MRPL3 (103257629): large subunit ribosomal protein L3 [K02906]
MRPL30 (103264137): large subunit ribosomal protein L30 [K02907]
110594813: 60S ribosomal protein L30-like [K02908]
RPL31 (103273975): large subunit ribosomal protein L31e [K02910]
MRPL32 (103274974): large subunit ribosomal protein L32 [K02911]
103257083: large subunit ribosomal protein L32e [K02912]
RPL32 (103277475): large subunit ribosomal protein L32e [K02912]
110596803: large subunit ribosomal protein L33 [K02913]
MRPL34 (103262784): large subunit ribosomal protein L34 [K02914]
RPL34 (103254776): large subunit ribosomal protein L34e [K02915]
MRPL35 (103270046): large subunit ribosomal protein L35 [K02916]
RPL35A (103266045): large subunit ribosomal protein L35Ae [K02917]
RPL35 (103257874): large subunit ribosomal protein L35e [K02918]
110595436: large subunit ribosomal protein L35e [K02918]
MRPL36 (103252582): large subunit ribosomal protein L36 [K02919]
103259350: 60S ribosomal protein L36-like [K02920]
103249993: putative 60S ribosomal protein L37a [K02921]
RPL37 (103254431): large subunit ribosomal protein L37e [K02922]
110594370: large subunit ribosomal protein L37e [K02922]
MRPL4 (103249241): large subunit ribosomal protein L4 [K02926]
UBA52 (103251854): ubiquitin-60S ribosomal protein L40 isoform X1 [K02927]
103274018: ubiquitin-60S ribosomal protein L40-like isoform X1 [K02927]
110594692: ubiquitin-like [K02927]
110594426: 60S ribosomal protein L36a-like [K02929]
RPL4 (103277443): large subunit ribosomal protein L4e [K02930]
RPL6 (103252496): large subunit ribosomal protein L6e [K02934]
103259708: large subunit ribosomal protein L6e [K02934]
RPL7A (103273385): large subunit ribosomal protein L7Ae [K02936]
RPL7 (103275234): large subunit ribosomal protein L7e [K02937]
RPL8 (103264200): large subunit ribosomal protein L8e [K02938]
MRPL9 (103263767): large subunit ribosomal protein L9 [K02939]
RPL9 (103272294): large subunit ribosomal protein L9e [K02940]
103253500: large subunit ribosomal protein LP0 [K02941]
RPLP0 (103271800): large subunit ribosomal protein LP0 [K02941]
103259783: 60S acidic ribosomal protein P1-like [K02942]
103260827: large subunit ribosomal protein LP2 [K02943]
MRPS10 (103264871): small subunit ribosomal protein S10 [K02946]
RPS10 (103269234): small subunit ribosomal protein S10e [K02947]
MRPS11 (103259526): small subunit ribosomal protein S11 [K02948]
103260575: small subunit ribosomal protein S11e [K02949]
RPS11 (103271733): small subunit ribosomal protein S11e [K02949]
MRPS12 (103276942): small subunit ribosomal protein S12 [K02950]
RPS12 (103260970): small subunit ribosomal protein S12e [K02951]
MRPS14 (103273156): small subunit ribosomal protein S14 [K02954]
RPS14 (103266110): small subunit ribosomal protein S14e [K02955]
103254207: small subunit ribosomal protein S15 [K02956]
MRPS15 (103262363): small subunit ribosomal protein S15 [K02956]
103252619: LOW QUALITY PROTEIN: 40S ribosomal protein S15 [K02958]
MRPS16 (103266641): small subunit ribosomal protein S16 [K02959]
RPS16 (103262338): small subunit ribosomal protein S16e [K02960]
103269850: small subunit ribosomal protein S16e [K02960]
MRPS17 (103272714): small subunit ribosomal protein S17 [K02961]
RPS17 (103264426): 40S ribosomal protein S17 [K02962]
MRPS18C (103265160): small subunit ribosomal protein S18 [K02963]
MRPS18A (103276520): small subunit ribosomal protein S18 [K02963]
RPS18 (103262610): small subunit ribosomal protein S18e [K02964]
RPS19 (103273603): small subunit ribosomal protein S19e [K02966]
MRPS2 (103276386): small subunit ribosomal protein S2 [K02967]
103269548: 40S ribosomal protein S20 [K02969]
MRPS21 (103265777): small subunit ribosomal protein S21 [K02970]
RPS21 (103259770): small subunit ribosomal protein S21e [K02971]
RPS23 (103257455): small subunit ribosomal protein S23e [K02973]
103264219: 40S ribosomal protein S24-like [K02974]
RPS27A (103269634): ubiquitin-40S ribosomal protein S27a [K02977]
110596262: ubiquitin-40S ribosomal protein S27a-like [K02977]
RPS27L (103262460): 40S ribosomal protein S27-like [K02978]
110595614: 40S ribosomal protein S27-like [K02978]
110595709: 40S ribosomal protein S27-like [K02978]
110596022: 40S ribosomal protein S27-like [K02978]
110596674: 40S ribosomal protein S27-like [K02978]
RPS28 (103266337): small subunit ribosomal protein S28e [K02979]
RPS29 (103254187): small subunit ribosomal protein S29e [K02980]
110595356: small subunit ribosomal protein S29e [K02980]
103276982: LOW QUALITY PROTEIN: 40S ribosomal protein S2-like [K02981]
FAU (103260392): ubiquitin-like protein fubi and ribosomal protein S30 [K02983]
103266994: ubiquitin-like protein FUBI [K02983]
RPS3 (103253999): 40S ribosomal protein S3 isoform X1 [K02985]
103261159: 40S ribosomal protein S4, X isoform-like [K02987]
MRPS5 (103253396): small subunit ribosomal protein S5 [K02988]
RPS5 (103273514): small subunit ribosomal protein S5e [K02989]
MRPS6 (103275997): small subunit ribosomal protein S6 [K02990]
RPS6 (103273845): 40S ribosomal protein S6 isoform X1 [K02991]
MRPS7 (103275924): small subunit ribosomal protein S7 [K02992]
RPS7 (103264010): small subunit ribosomal protein S7e [K02993]
103276428: small subunit ribosomal protein S7e [K02993]
RPS8 (103270118): small subunit ribosomal protein S8e [K02995]
MRPS9 (103252660): small subunit ribosomal protein S9 [K02996]
RPS9 (103276454): small subunit ribosomal protein S9e [K02997]
103261858: 40S ribosomal protein SA isoform X1 [K02998]
RPSA (103263515): 40S ribosomal protein SA isoform X1 [K02998]
110594677: 40S ribosomal protein SA-like [K02998]
110595868: 40S ribosomal protein SA-like [K02998]
103256196: LOW QUALITY PROTEIN: receptor of activated protein C kinase 1-like [K14753]
103267945: receptor of activated protein C kinase 1-like [K14753]
MRPL58 (103275945): peptidyl-tRNA hydrolase ICT1, mitochondrial [K15033; EC 3.1.1.29]
MRPS18B (103249228): small subunit ribosomal protein S18b, mitochondrial [K16174]
AURKAIP1 (103271853): aurora kinase A-interacting protein (small subunit ribosomal protein S38) [K16830]
MRPS22 (103265172): small subunit ribosomal protein S22 [K17401]
MRPS23 (103260403): small subunit ribosomal protein S23 [K17402]
MRPS24 (103259603): small subunit ribosomal protein S24 [K17403]
MRPS25 (103264791): small subunit ribosomal protein S25 [K17404]
MRPS27 (103256084): small subunit ribosomal protein S27 [K17406]
MRPS28 (103268086): small subunit ribosomal protein S28 [K17407]
DAP3 (103275843): small subunit ribosomal protein S29 [K17408]
MRPS30 (103255753): small subunit ribosomal protein S30 [K17409]
103266550: small subunit ribosomal protein S31 [K17410]
MRPS33 (103252491): small subunit ribosomal protein S33 [K17411]
MRPS34 (103272849): small subunit ribosomal protein S34 [K17412]
MRPS35 (103259480): small subunit ribosomal protein S35 [K17413]
103252705: 28S ribosomal protein S36, mitochondrial [K17414]
103265758: LOW QUALITY PROTEIN: 28S ribosomal protein S36, mitochondrial-like [K17414]
MRPL37 (103276823): large subunit ribosomal protein L37 [K17418]
MRPL38 (103252111): large subunit ribosomal protein L38 [K17419]
MRPL39 (103267556): large subunit ribosomal protein L39 [K17420]
103261402: large subunit ribosomal protein L42 [K17423]
MRPL42 (103274029): large subunit ribosomal protein L42 [K17423]
MRPL44 (103269670): large subunit ribosomal protein L44 [K17425; EC 3.1.26.-]
MRPL46 (103259525): large subunit ribosomal protein L46 [K17427]
MRPL47 (103262846): large subunit ribosomal protein L47 [K17428]
MRPL48 (103267061): large subunit ribosomal protein L48 [K17429]
MRPL49 (103260394): large subunit ribosomal protein L49 [K17430]
MRPL50 (103267206): large subunit ribosomal protein L50 [K17431]
MRPL52 (103267687): large subunit ribosomal protein L52 [K17433]
MRPL55 (103263934): large subunit ribosomal protein L55 [K17436]
PTCD3 (103270049): pentatricopeptide repeat domain-containing protein 3 (small subunit ribosomal protein S39) [K17659]
KEH00_r02 (64988319): mitochondrial 12S ribosomal RNA [K26191]
KEH00_r01 (64988321): mitochondrial 16S ribosomal RNA [K26192]
